Coenzyme A biosynthesis in Acinetobacter venetianus RAG-1 = CIP 110063

Class: Cofactor biosynthesis. Proteins placed by automatic annotation (unreviewed entries).

Sub-pathway: CoA from (R)-pantothenate
Step 1 of 5: pantothenate kinase (EC 2.7.1.33). Genes: coaX (F959_02839, N8ZRB9)
  (R)-pantothenate + ATP = (R)-4'-phosphopantothenate + ADP + H(+) [RHEA:16373]
Step 3 of 5: phosphopantothenoylcysteine decarboxylase (EC 4.1.1.36); phosphopantothenate--cysteine ligase (CTP) (EC 6.3.2.5). Genes: coaBC (F959_02993, N8YGQ4)
  N-[(R)-4-phosphopantothenoyl]-L-cysteine + H(+) = (R)-4'-phosphopantetheine + CO2 [RHEA:16793]
  (R)-4'-phosphopantothenate + L-cysteine + CTP = N-[(R)-4-phosphopantothenoyl]-L-cysteine + CMP + diphosphate + H(+) [RHEA:19397]
Step 4 of 5: pantetheine-phosphate adenylyltransferase (EC 2.7.7.3). Genes: coaD (F959_02766, N8YHE0)
  (R)-4'-phosphopantetheine + ATP + H(+) = 3'-dephospho-CoA + diphosphate [RHEA:19801]
Step 5 of 5: dephospho-CoA kinase (EC 2.7.1.24). Genes: coaE (F959_00142, N8YPR9)
  3'-dephospho-CoA + ATP = ADP + CoA + H(+) [RHEA:18245]
